Organism: Hydrocarboniclastica marina. Proteins placed by automatic annotation (unreviewed entries).

Member: thymidylate synthase (EC 2.1.1.45). Genes: thyA (soil367_03995, A0A4P7XH88)
  dUMP + (6R)-5,10-methylene-5,6,7,8-tetrahydrofolate = 7,8-dihydrofolate + dTMP [RHEA:12104]

Pathway: dTTP biosynthesis (pyrimidine metabolism) in Hydrocarboniclastica marina.
